Beta-alanine biosynthesis III

Organism: Oryza meyeriana var. granulata
Source: Plant Reactome R-OGR-1119297; GO: beta-alanine biosynthetic process (GO:0019483)

Inferred computationally, by protein orthology, from the curated rice pathway; names of forms and residue numbers follow that pathway's proteins.

Part of: Amino acid biosynthesis

Steps, following the curated links (steps without a link are placed after those that make their inputs):

Step 1: Conversion of uracil to dihydrouracil
Equation: NADPH + Ura → 5,6-Dihydrouracil + NADP+
Takes place in: plastid stroma
Enzyme or catalyst: Homologues of dihydropyrimidine dehydrogenase, dihydropyrimidine dehydrogenase (NADP+) activity (EC 1.3.1.2)
Where:
  Ura = uracil
  Homologues of dihydropyrimidine dehydrogenase = any of GrLcomp82459_c0_seq1, GrLcomp80924_c0_seq1

Step 2: Conversion of dihydrouracil to ureidopropionate
Equation: H2O + 5,6-Dihydrouracil → UPROP
Takes place in: cytosol
Enzyme or catalyst: Homologues of dihydropyrimidinase, dihydropyrimidinase activity (EC 3.5.2.2)
Where:
  UPROP = N-carbamoyl-beta-alaninate
  Homologues of dihydropyrimidinase = any of GrLcomp80103_c0_seq1, GrLcomp90546_c0_seq1
Next: step 3

Step 3: Formation of Beta-alanine from ureidopropionate
Equation: H2O + UPROP → NH3 + CO2 + b-Ala
Takes place in: cytosol
Enzyme or catalyst: Homologues of Beta-ureidopropionase, beta-ureidopropionase activity (EC 3.5.1.6)
Where:
  b-Ala = beta-alanine zwitterion
  Homologues of Beta-ureidopropionase = any of GrLcomp99419_c0_seq1, GrLcomp99419_c0_seq2, GrLcomp105648_c0_seq1
Leads on, in another pathway, to: Beta-alanine betaine biosynthesis

Participating genes (7): GrLcomp105648_c0_seq1, GrLcomp80103_c0_seq1, GrLcomp80924_c0_seq1, GrLcomp82459_c0_seq1, GrLcomp90546_c0_seq1, GrLcomp99419_c0_seq1, GrLcomp99419_c0_seq2